# bmp2
Organism: Xenopus tropicalis

Receptors in cell-cell communication lists:
1. acvr1: listed by ConnectomeDB2025; inferred from the human pair; PMID 28977600
2. acvr2a: listed by ConnectomeDB2025; inferred from the human pair; PMID 21702718, 9748228
3. acvr2b: listed by ConnectomeDB2025; inferred from the human pair; PMID 21702718, 9748228
4. bmpr1a: listed by ConnectomeDB2025; inferred from the human pair; PMID 10692589, 10712517, 10881198, 15064755, 19735544, 19956691, 21702718, 9748228
5. bmpr1b: listed by ConnectomeDB2025; inferred from the human pair; PMID 10712517, 19735544, 19956691, 21702718, 7811286, 9748228, 9872992
6. bmpr2: listed by ConnectomeDB2025; inferred from the human pair; PMID 10712517, 10880444, 21702718, 7791754
7. eng: listed by ConnectomeDB2025; inferred from the human pair; PMID 9872992
8. hjv: listed by ConnectomeDB2025; inferred from the human pair; PMID 18287331, 23029472
9. rgma: listed by ConnectomeDB2025; inferred from the human pair; PMID 23029472
10. rgmb: listed by ConnectomeDB2025; inferred from the human pair; PMID 15671031, 23029472